L-threonine degradation via oxydo-reductase pathway in Flavobacterium hiemivividum

Class: Amino-acid degradation. Proteins placed by automatic annotation (unreviewed entries).

Sub-pathway: glycine from L-threonine
Step 2 of 2: glycine C-acetyltransferase (EC 2.3.1.29). Genes: kbl (E0F98_02850, A0A4R5D064)
  glycine + acetyl-CoA = (2S)-2-amino-3-oxobutanoate + CoA [RHEA:20736]
